Organism: Prunus mume
Source: PlantRegMap
Method: promoter scan with the factor's binding motif, no further support

Genes with the motif in their promoter (186):
LOC103327103, LOC103332541, LOC103343325, LOC103333843, LOC103336687, LOC107880905, LOC103318791, LOC103331994, LOC103325316, LOC103342491, LOC103331732, LOC103321190, LOC103320764, LOC107880356, LOC103335375, LOC103323315, LOC103330793, LOC103320766, LOC103327036, LOC103336534, LOC103333751, LOC103336537, LOC103323167, LOC103320705, LOC103339913,
LOC107880685, LOC103344574, LOC103330686, LOC103329329, LOC103325717, LOC103324696, LOC103324774, LOC103326053, LOC103342588, LOC103323900, LOC103329512, LOC103327664, LOC103336123, LOC103319922, LOC103328489, LOC103322274, LOC103332050, LOC103333772, LOC103320206, LOC103328945, LOC103333573, LOC103342391, LOC103326052, LOC103326011, LOC103331286,
LOC103336554, LOC103321971, LOC103333527, LOC103343481, LOC103328566, LOC103328720, LOC103323804, TRNAT-CGU, LOC103318743, LOC103322510, LOC103322956, LOC103329455, LOC103338987, LOC103328667, LOC103320606, LOC103337334, LOC103339195, LOC103339524, LOC103343881, LOC103325225, LOC103325211, LOC103324208, LOC103321525, LOC103333718, LOC103333259,
LOC103332483, LOC103333615, LOC103320798, LOC103331897, LOC103331381, LOC103325008, LOC103326768, LOC103332957, LOC103325115, LOC103334547, LOC103319861, LOC103339352, LOC103326996, LOC103329028, LOC103322974, LOC103318731, LOC103343479, LOC103321460, LOC103339939, LOC103339522, LOC103318715, LOC103332642, LOC103342868, LOC103321467, LOC103324181,
LOC103328569, LOC103329169, LOC107881121, LOC103320051, LOC103341738, LOC103324778, LOC103342503, TRNAR-ACG, LOC103326413, LOC103322815, LOC103318576, LOC103337997, LOC103330946, LOC103338295, LOC103334474, LOC103340766, LOC107881606, LOC103342157, LOC103335340, LOC103332579, LOC103330986, LOC103321064, LOC103336823, LOC103337846, LOC103327354,
LOC103327421, LOC103321686, LOC103335329, LOC107881795, LOC103330174, LOC103322423, LOC107880810, LOC103322322, LOC107881691, LOC103324697, LOC103336058, LOC107880419, LOC103339618, LOC103334679, LOC103342544, LOC103321968, LOC103330360, LOC103333682, LOC103333060, LOC103333698, LOC103344186, LOC103338683, LOC103328815, LOC103326419, LOC103341328,
LOC103342659, TRNAL-CAA, LOC103321804, LOC103341879, LOC103320560, LOC103338000, LOC103337187, LOC107880745, LOC103319841, LOC103333847, LOC103329848, LOC103334988, LOC103340354, LOC103331884, LOC103329614, LOC103319690, LOC103321045, LOC103331731, LOC103337284, LOC103323282, LOC103329942, LOC103328195, LOC103336515, LOC103335471, LOC107881390,
LOC103318705, LOC103325205, LOC103325156, LOC103342464, LOC103328519, LOC103329173, LOC103337484, LOC103338700, LOC107881537, LOC107880779, LOC103339953

Regulon: LOC103326242 targets
Product: C2H2 and C2HC zinc fingers superfamily protein
